Isopentenyl diphosphate biosynthesis via DXP pathway in Microbacterium saccharophilum

Class: Isoprenoid biosynthesis. Proteins placed by automatic annotation (unreviewed entries).

Sub-pathway: isopentenyl diphosphate from 1-deoxy-D-xylulose 5-phosphate
Step 1 of 6: 1-deoxy-D-xylulose-5-phosphate reductoisomerase (EC 1.1.1.267). Genes: dxr (FVP74_09980, A0A5C8I0E9)
  2-C-methyl-D-erythritol 4-phosphate + NADP(+) = 1-deoxy-D-xylulose 5-phosphate + NADPH + H(+) [RHEA:13717]
Step 3 of 6: 4-(cytidine 5'-diphospho)-2-C-methyl-D-erythritol kinase (EC 2.7.1.148). Genes: ispE (FVP74_06850, A0A5C8I938)
  4-CDP-2-C-methyl-D-erythritol + ATP = 4-CDP-2-C-methyl-D-erythritol 2-phosphate + ADP + H(+) [RHEA:18437]
Step 4 of 6: 2-C-methyl-D-erythritol 2,4-cyclodiphosphate synthase (EC 4.6.1.12); 2-C-methyl-D-erythritol 4-phosphate cytidylyltransferase (EC 2.7.7.60). Genes: ispDF (FVP74_14175, A0A5C8HRW3)
  4-CDP-2-C-methyl-D-erythritol 2-phosphate = 2-C-methyl-D-erythritol 2,4-cyclic diphosphate + CMP [RHEA:23864]
  2-C-methyl-D-erythritol 4-phosphate + CTP + H(+) = 4-CDP-2-C-methyl-D-erythritol + diphosphate [RHEA:13429]
Step 5 of 6: (E)-4-hydroxy-3-methylbut-2-enyl-diphosphate synthase (flavodoxin) (EC 1.17.7.3). Genes: ispG (FVP74_10020, A0A5C8HXD9)
  (2E)-4-hydroxy-3-methylbut-2-enyl diphosphate + oxidized [flavodoxin] + H2O + 2 H(+) = 2-C-methyl-D-erythritol 2,4-cyclic diphosphate + reduced [flavodoxin] [RHEA:43604]
Step 6 of 6: 4-hydroxy-3-methylbut-2-enyl diphosphate reductase (EC 1.17.7.4). Genes: ispH (FVP74_06550, A0A5C8I5Z7)
  dimethylallyl diphosphate + 2 oxidized [2Fe-2S]-[ferredoxin] + H2O = (2E)-4-hydroxy-3-methylbut-2-enyl diphosphate + 2 reduced [2Fe-2S]-[ferredoxin] + 2 H(+) [RHEA:24825]
  isopentenyl diphosphate + 2 oxidized [2Fe-2S]-[ferredoxin] + H2O = (2E)-4-hydroxy-3-methylbut-2-enyl diphosphate + 2 reduced [2Fe-2S]-[ferredoxin] + 2 H(+) [RHEA:24488]
